# Streptomycin biosynthesis - Bartonella ancashensis
KEGG pathway banc00521
Organism: Bartonella ancashensis (Prokaryotes > Bacteria > Alphaproteobacteria > Bartonella)
Derived from the reference map by orthology, which does not show that the pathway is active here.
Class: Metabolism > Biosynthesis of other secondary metabolites

Streptomycin is an aminocyclitol-aminoglycoside antibiotic produced by Streptomyces griseus. Streptomycin consists of aminocyclitol (streptidine), 6-deoxyhexose (streptose), and N-methyl-L-glucosamine moieties, which are formed by independent biosynthetic pathways. All of the moieties are derived from D-glucose. The streptidine moiety is synthesized via myo-inositol, which is then oxidized at C-1 and transaminated to give scyllo-inosamine. After phosphorylation, the compound is transamidinated by arginine. The same procedure is repeated at the C-3 position. The streptose moiety is made from D-glucose via a dTDP-glucose pathway. The exact biosynthetic route for the N-methyl-L-glucosamine moiety is unknown, though the biosynthetic gene cluster have been proposed.

## Reactions
D-Glucose 1-phosphate <=> D-Glucose 6-phosphate (R08639, EC 5.4.2.2). Catalysed by phosphoglucomutase: PU02_0182.
1D-myo-Inositol 3-phosphate => myo-Inositol. 1D-myo-Inositol 3-phosphate + H2O <=> myo-Inositol + Orthophosphate (R01187, EC 3.1.3.25). Catalysed by myo-inositol-1(or 4)-monophosphatase: PU02_0652, PU02_0304.

## Compounds on the reference map, across all species
D-Glucose; D-Glucose 6-phosphate; D-Glucose 1-phosphate; myo-Inositol; Streptomycin; dTDP-4-dehydro-beta-L-rhamnose; 2,4,6/3,5-Pentahydroxycyclohexanone; dTDP-glucose; Streptidine 6-phosphate; Streptomycin 6-phosphate; 1-Amino-1-deoxy-scyllo-inositol; Dihydrostreptomycin 6-phosphate; 1-Amino-1-deoxy-scyllo-inositol 4-phosphate; 1-Guanidino-1-deoxy-scyllo-inositol 4-phosphate; 1D-1-Guanidino-3-amino-1,3-dideoxy-scyllo-inositol; dTDP-L-rhamnose; dTDP-L-dihydrostreptose; 1D-myo-Inositol 3-phosphate; 1-Guanidino-1-deoxy-scyllo-inositol; 1D-1-Guanidino-1-deoxy-3-dehydro-scyllo-inositol; O-(1->4)-alpha-L-Dihydrostreptosyl-streptidine 6-phosphate; NDP-N-methyl-L-glucosamine; N1-Amidinostreptamine 6-phosphate; dTDP-4-oxo-6-deoxy-D-glucose
